LOC107783787 targets
Nicotiana tabacum, PlantRegMap

Genes with the motif in their promoter (1078):
LOC107827819, LOC107804374, LOC107801691, LOC107828617, LOC107769022, LOC107821129, LOC107761272, LOC107779526, LOC107832781, LOC107829920, LOC107785599, LOC107781623, LOC107774398, LOC107799785, TRNAS-GCU, LOC107766686, LOC107789198, LOC107815566, LOC107770393, LOC107829498, LOC107779578, LOC107820817, LOC107762194, LOC107772410, LOC107763921,
LOC107776214, LOC107807728, LOC107760725, LOC107794737, LOC107771466, LOC107770373, LOC107816059, LOC107799025, LOC107793431, LOC107761245, LOC107779087, LOC107772272, LOC107797758, LOC107807214, LOC107784852, LOC107822005, LOC107778475, LOC107812690, LOC107816597, LOC107805185, LOC107806754, LOC107790573, LOC107793680, LOC107777028, LOC107813342,
LOC107770344, LOC107792827, LOC107780623, LOC107760487, LOC107777396, LOC107822501, LOC107817426, LOC107791792, LOC107792644, LOC107831807, LOC107819619, LOC107831708, LOC107764745, LOC107767144, LOC107799287, LOC107788045, LOC107765795, LOC107815657, LOC107826567, LOC107775462, LOC107777743, LOC107776042, LOC107769648, LOC107790633, TRNAN-GUU,
LOC107816382, LOC107799345, LOC107798007, LOC107793010, LOC107832251, LOC107816143, LOC107771628, LOC107811116, LOC107828122, LOC107759007, LOC107759510, LOC107765023, LOC107781324, LOC107767359, LOC107811019, LOC107778992, LOC107796441, LOC107787432, LOC107765372, LOC107795224, LOC107779515, LOC107816403, LOC107806206, LOC107803205, LOC107810376,
LOC107822355, LOC107787200, LOC107795072, LOC107827045, LOC107797909, LOC107817781, LOC107766561, LOC107806236, LOC107794568, LOC107762174, LOC107761602, LOC107760942, LOC107812528, LOC107790002, LOC107778851, LOC107792814, LOC107802065, LOC107761695, cox1, LOC107778398, LOC107766041, LOC107768398, LOC107766490, LOC107782653, LOC107767146,
LOC107821145, LOC107798612, LOC107793520, LOC107786279, LOC107804245, LOC107824804, LOC107820861, LOC107832465, LOC107800966, LOC107789783, LOC107829867, LOC107825532, LOC107777004, LOC107799360, LOC107822065, LOC107832244, LOC107779491, LOC107788511, LOC107832105, LOC107776726, LOC107760503, LOC107783514, LOC107761847, LOC107804076, LOC107776852,
LOC107767774, LOC107775549, LOC107769454, LOC107817202, LOC107793926, LOC107792500, LOC107831055, LOC107760222, LOC107785589, LOC107784811, LOC107812766, LOC107819199, LOC107760922, LOC107814773, LOC107776669, LOC107813492, LOC107813600, LOC107831674, LOC107825041, LOC107790495, LOC107778714, LOC107823595, LOC107784334, LOC107770192, LOC107810778,
LOC107808843, LOC107802241, LOC107790437, LOC107770606, LOC107777694, LOC107831029, LOC107764941, LOC107775441, LOC107792568, LOC107807933, LOC107817447, LOC107830450, LOC107792555, LOC107798998, LOC107764546, LOC107830877, LOC107820094, LOC107804300, LOC107827399, LOC107813586, LOC107809757, LOC107770455, LOC107760924, LOC107797349, LOC107824536,
LOC107807662, LOC107782463, LOC107794372, LOC107820374, LOC107810285, LOC107832837, LOC107801604, LOC107781467, LOC107806964, LOC107761211, LOC107805364, LOC107765899, LOC107788759, LOC107795109, LOC107797529, LOC107810015, LOC107789861, LOC107797305, LOC107787090, LOC107815044, LOC107776021, LOC107826660, LOC107825972, LOC107808816, LOC107810552,
LOC107793215, LOC107823230, LOC107763690, LOC107823060, LOC107809074, LOC107773439, LOC107767451, LOC107792037, LOC107791170, LOC107820933, LOC107795222, LOC107795603, LOC107807679, LOC107778264, LOC107763773, LOC107808060, LOC107830416, LOC107774553, LOC107765244, LOC107808853, LOC107819135, LOC107824936, LOC107810836, LOC107777181, LOC107803158,
LOC107828844, LOC107785940, LOC107797203, LOC107770355, LOC107776300, LOC107807077, LOC107794193, LOC107822508, LOC107764209, LOC107807165, LOC107793611, LOC107791276, LOC107769253, LOC107816302, LOC107796414, LOC107799048, LOC107823601, LOC107812892, LOC107786943, LOC107831921, LOC107778901, LOC107778366, LOC107820626, LOC107808922, LOC107826483,
LOC107829817, LOC107783338, LOC107829081, LOC107800497, LOC107821027, LOC107766605, LOC107826285, LOC107775390, LOC107815976, LOC107778509, LOC107766354, LOC107772251, LOC107760060, LOC107818069, LOC107823349, LOC107812667, LOC107828980, LOC107803444, LOC107765897, LOC107818802, LOC107771721, LOC107816586, LOC107814836, LOC107820549, LOC107813758,
LOC107809047, LOC107781616, LOC107779534, LOC107774456, LOC107768598, LOC107798798, LOC107759396, LOC107809363, LOC107794511, LOC107809102, LOC107829475, LOC107810779, LOC107801237, LOC107787931, LOC107818715, LOC107805641, LOC107771197, LOC107811985, TRNAR-ACG, LOC107793301, LOC107762086, LOC107829479, LOC107764843, LOC107818489, LOC107789060,
LOC107788675, LOC107776583, LOC107791260, LOC107790798, LOC107824772, LOC107763698, LOC107817384, LOC107776431, LOC107777451, LOC107826650, LOC107808192, LOC107780715, LOC107828954, LOC107809736, LOC107819225, LOC107771134, LOC107828622, LOC107804348, LOC107804911, LOC107807431, LOC107806462, LOC107772326, LOC107762548, LOC107759152, LOC107807425,
LOC107769749, LOC107780886, LOC107778019, LOC107783309, LOC107815418, LOC107763199, LOC107775543, LOC107820084, LOC107780933, LOC107776020, LOC107828402, LOC107816547, LOC107823342, LOC107803655, LOC107789616, LOC107796865, LOC107776949, LOC107812131, LOC107775759, LOC107765764, LOC107823692, LOC107818426, LOC107826146, LOC107801999, LOC107785052,
LOC107789700, LOC107817510, LOC107797994, LOC107814010, LOC107791479, LOC107760136, LOC107777224, LOC107766053, LOC107768296, LOC107782984, LOC107828114, LOC107778820, LOC107797989, LOC107776959, LOC107786412, LOC107829957, LOC107782832, LOC107771641, LOC107794530, LOC107832788, LOC107770112, LOC107814707, LOC107773587, LOC107770435, LOC107761885,
LOC107777903, LOC107774315, LOC107790938, LOC107790580, LOC107796360, LOC107760679, LOC107802013, LOC107803837, LOC107818253, LOC107826368, LOC107821536, LOC107800458, LOC107819291, LOC107769130, LOC107802170, LOC107826957, LOC107820162, LOC107790466, LOC107795543, LOC107807642, LOC107793129, LOC107764551, LOC107765365, LOC107809044, LOC107821686,
LOC107797429, LOC107771266, LOC107765744, LOC107778461, LOC107769113, LOC107764749, LOC107794541, LOC107768014, LOC107796438, LOC107769508, LOC107763011, LOC107809091, LOC107821710, LOC107791120, LOC107774586, LOC107786597, LOC107779490, LOC107787420, LOC107807955, LOC107806785, LOC107828136, LOC107804967, LOC107762658, LOC107798016, LOC107785479,
LOC107781280, LOC107786513, LOC107818977, TRNAK-CUU, LOC107807612, LOC107797232, LOC107799347, LOC107806145, LOC107819472, LOC107766438, LOC107765898, LOC107819677, LOC107771384, LOC107789363, LOC107767373, LOC107832229, LOC107774378, LOC107804645, LOC107774955, LOC107822933, LOC107813167, LOC107803858, LOC107768404, LOC107800024, LOC107825636,
LOC107795844, LOC107818503, LOC107765047, LOC107765657, LOC107828510, LOC107823376, LOC107808454, LOC107780881, LOC107782464, LOC107784235, LOC107766733, LOC107788850, LOC107776758, LOC107778171, LOC107813630, LOC107813673, LOC107805544, LOC107814743, LOC107794340, LOC107820658, LOC107777447, LOC107808205, LOC107763286, LOC107759586, LOC107762919,
LOC107780325, LOC107787501, LOC107776920, LOC107766819, LOC107797130, LOC107782088, LOC107822929, LOC107811676, LOC107760329, LOC107787046, LOC107794464, LOC107789178, LOC107813622, LOC107831262, LOC107831077, LOC107789434, LOC107820411, LOC107774407, LOC107760843, LOC107799707, LOC107796346, LOC107779104, LOC107816458, LOC107786825, LOC107792771,
LOC107785413, LOC107764285, LOC107798979, LOC107808881, LOC107799320, LOC107766620, LOC107772214, LOC107783543, LOC107773227, LOC107785046, LOC107825481, LOC107761899, LOC107830388, LOC107790955, LOC107824552, LOC107811040, LOC107759553, LOC107810422, LOC107823466, LOC107822470, TRNAR-CCU, LOC107823752, LOC107763462, LOC107775588, LOC107802390,
LOC107806207, LOC107768051, LOC107813605, LOC107762412, LOC107786826, LOC107807065, LOC107789699, LOC107777231, LOC107791438, LOC107823653, LOC107787371, LOC107781036, LOC107789999, LOC107769520, LOC107774787, LOC107803098, LOC107811735, LOC107778747, LOC107814920, LOC107803691, LOC107770893, LOC107778399, LOC107780397, LOC107769574, LOC107795054,
LOC107796745, LOC107794200, LOC107815013, LOC107823429, LOC107759772, LOC107832708, LOC107766506, LOC107795478, LOC107765344, LOC107812647, LOC107822216, LOC107791658, LOC107783553, LOC107785540, LOC107816166, LOC107814029, LOC107771549, LOC107809737, LOC107816424, LOC107760972, LOC107809271, LOC107802647, LOC107830802, LOC107769550, LOC107773642,
LOC107805310, LOC107788196, LOC107825329, LOC107799277, LOC107791682, LOC107804302, LOC107832580, LOC107763951, LOC107827923, LOC107821290, LOC107813185, LOC107820355, LOC107772099, LOC107790937, LOC107787370, LOC107830060, LOC107795808, LOC107768804, LOC107790223, LOC107830638, LOC107796623, LOC107796466, LOC107813786, LOC107813141, LOC107759574,
LOC107814272, LOC107765391, LOC107776992, LOC107780135, LOC107776866, LOC107817982, LOC107762004, LOC107829650, LOC107774099, LOC107785984, LOC107803485, LOC107818875, LOC107823775, LOC107798936, LOC107765254, LOC107759779, LOC107782512, LOC107764957, LOC107769117, LOC107801767, LOC107791775, LOC107807228, LOC107792596, LOC107761991, LOC107818991,
LOC107807115, LOC107822828, LOC107804380, LOC107797197, LOC107780269, LOC107764594, LOC107794017, LOC107810538, LOC107764384, LOC107799211, LOC107826732, LOC107809794, LOC107779935, LOC107778413, LOC107832753, LOC107825688, LOC107821119, LOC107795920, LOC107813160, LOC107763582, LOC107799652, LOC107811130, LOC107808579, LOC107814908, LOC107769859,
LOC107781384, LOC107772204, LOC107820889, LOC107814903, LOC107785356, LOC107769921, LOC107807455, LOC107802201, LOC107759245, LOC107824318, LOC107790677, LOC107829978, LOC107788366, LOC107764469, LOC107771513, LOC107798294, LOC107810284, LOC107778857, LOC107791081, LOC107771760, LOC107801859, LOC107783469, LOC107803696, LOC107779919, LOC107825593,
LOC107800183, LOC107818143, LOC107795774, LOC107766165, LOC107816427, LOC107769062, LOC107821678, LOC107764160, LOC107804215, LOC107786245, LOC107771250, LOC107816678, LOC107778018, LOC107800850, LOC107780108, LOC107789007, LOC107811677, LOC107771413, LOC107815366, LOC107781573, LOC107824889, LOC107801470, LOC107762048, LOC107803427, LOC107807968,
LOC107771642, LOC107811945, LOC107766869, LOC107763209, LOC107806428, LOC107769660, LOC107791003, LOC107800646, LOC107791379, LOC107830968, LOC107826002, LOC107820582, LOC107787530, LOC107793469, LOC107787067, LOC107823596, LOC107815523, LOC107763527, LOC107773912, LOC107774156, LOC107809816, LOC107820762, LOC107768563, LOC107779852, LOC107801678,
LOC107802766, LOC107764534, LOC107784123, LOC107792631, LOC107797888, LOC107829787, LOC107767387, LOC107832635, LOC107816146, LOC107783642, LOC107766689, LOC107804961, LOC107821746, LOC107815179, LOC107777978, LOC107827241, LOC107806325, LOC107806695, LOC107817663, LOC107823717, LOC107803781, LOC107813976, LOC107829785, TRNAK-UUU, LOC107782171,
LOC107782671, LOC107761096, LOC107788114, LOC107819377, LOC107824669, LOC107814315, LOC107798489, LOC107821012, LOC107765656, LOC107827747, LOC107824475, LOC107759416, LOC107788477, LOC107799866, LOC107828210, LOC107827402, LOC107806763, LOC107815808, LOC107759891, LOC107775376, LOC107759501, LOC107801900, LOC107765917, LOC107763604, LOC107788776,
LOC107817735, LOC107782380, LOC107787751, LOC107763014, LOC107765677, LOC107799022, LOC107777026, LOC107804274, LOC107791377, LOC107801625, LOC107806132, LOC107782676, LOC107769812, LOC107780698, LOC107807231, LOC107801795, LOC107783790, LOC107832498, LOC107801395, LOC107810047, LOC107797092, LOC107778789, LOC107786402, LOC107824260, LOC107803136,
LOC107759333, LOC107796586, LOC107815851, LOC107762237, LOC107809660, LOC107811994, LOC107794928, LOC107773906, LOC107799876, LOC107765682, LOC107813014, LOC107765433, LOC107830519, LOC107769617, LOC107813362, LOC107821758, LOC107788816, LOC107787462, LOC107764035, LOC107775850, LOC107806259, LOC107816949, LOC107817417, LOC107804745, LOC107780163,
LOC107780948, LOC107822011, LOC107804021, LOC107818264, LOC107817404, LOC107771063, LOC107786294, LOC107828640, LOC107784883, LOC107799658, LOC107825480, LOC107809355, LOC107789807, LOC107786481, LOC107818805, LOC107813801, LOC107803804, LOC107777843, LOC107792800, LOC107789666, LOC107789591, LOC107812365, LOC107818488, trnR, LOC107788846,
LOC107770050, LOC107821949, LOC107799230, LOC107797082, LOC107795294, LOC107822660, LOC107777132, LOC107790473, LOC107770293, LOC107829068, LOC107800589, LOC107807114, LOC107809527, LOC107813730, LOC107767372, LOC107782238, LOC107785378, LOC107776975, LOC107805071, LOC107780004, LOC107817382, LOC107779287, LOC107765519, LOC107785646, LOC107772616,
LOC107762193, LOC107765366, LOC107790374, LOC107823144, LOC107813028, LOC107785105, LOC107761481, LOC107809726, LOC107762360, LOC107806188, LOC107787369, LOC107772407, LOC107816347, LOC107809413, LOC107820116, LOC107809429, LOC107822606, LOC107759541, LOC107812793, LOC107777547, LOC107791842, LOC107807066, LOC107790088, LOC107824303, LOC107818859,
LOC107813996, LOC107819358, LOC107814323, LOC107792874, LOC107800377, LOC107831677, LOC107784935, LOC107790693, LOC107769953, LOC107815443, LOC107765494, LOC107792322, LOC107807292, LOC107809526, LOC107761368, LOC107769071, LOC107803097, LOC107790173, LOC107763957, LOC107822195, LOC107824500, LOC107796182, LOC107786297, LOC107761349, LOC107823073,
LOC107806821, LOC107830653, LOC107800519, LOC107823115, LOC107800733, LOC107824926, LOC107794264, LOC107807911, LOC107782763, LOC107803350, LOC107764768, LOC107817113, LOC107774314, LOC107768232, LOC107825644, LOC107789441, LOC107823321, LOC107802031, LOC107817731, LOC107790107, LOC107771260, LOC107779303, LOC107831648, LOC107765770, LOC107797281,
LOC107790045, LOC107823527, LOC107788736, LOC107832181, LOC107786555, LOC107779243, LOC107825835, LOC107810878, LOC107814287, LOC107801962, LOC107804177, LOC107788629, LOC107808279, LOC107801918, LOC107775293, LOC107760054, LOC107811608, LOC107818150, LOC107791183, LOC107767426, LOC107799576, LOC107788283, LOC107766947, LOC107789231, LOC107761626,
LOC107760496, LOC107779013, LOC107778488, LOC107773805, LOC107794567, LOC107806972, LOC107787430, LOC107812095, LOC107828514, LOC107806275, LOC107793027, LOC107789294, LOC107803210, LOC107784121, LOC107796088, LOC107806352, LOC107785234, LOC107805475, LOC107785303, LOC107785117, LOC107808404, LOC107823513, LOC107810151, LOC107784687, LOC107779582,
LOC107806170, LOC107832796, LOC107822577, LOC107811763, LOC107795031, LOC107810110, LOC107818225, LOC107795627, LOC107799888, LOC107821774, LOC107783775, LOC107809300, TRNAH-AUG, LOC107829356, LOC107779975, LOC107812058, LOC107763233, LOC107781837, LOC107782185, LOC107825320, LOC107818993, LOC107785756, LOC107790030, LOC107822396, LOC107788004,
LOC107771194, LOC107765859, LOC107770885, LOC107831206, LOC107782039, LOC107768494, LOC107760610, LOC107806347, LOC107827068, LOC107799844, LOC107783841, LOC107768710, LOC107818019, LOC107785832, LOC107790666, LOC107808783, LOC107789324, LOC107822550, LOC107790208, LOC107801313, LOC107774438, LOC107777300, LOC107794759, LOC107806580, LOC107807198,
LOC107830451, LOC107822980, LOC107759448
